Organism: Streptomyces paradoxus. Proteins placed by automatic annotation (unreviewed entries).

Sub-pathway: glycine from L-serine
Step 1 of 1: glycine hydroxymethyltransferase (EC 2.1.2.1). Genes: glyA (HNR57_002840, A0A7W9TA79), glyA (HNR57_002362, A0A7W9TBG5), glyA (HNR57_005305, A0A7W9TGP3), glyA (HNR57_005885, A0A7W9WJQ7)
  (6R)-5,10-methylene-5,6,7,8-tetrahydrofolate + glycine + H2O = (6S)-5,6,7,8-tetrahydrofolate + L-serine [RHEA:15481]

Pathway: glycine biosynthesis (amino-acid biosynthesis) in Streptomyces paradoxus.
